L-isoleucine biosynthesis in Bifidobacterium bohemicum DSM 22767

Class: Amino-acid biosynthesis. Proteins placed by automatic annotation (unreviewed entries).

Sub-pathway: L-isoleucine from 2-oxobutanoate
Step 4 of 4: branched-chain-amino-acid transaminase (EC 2.6.1.42). Genes: BBOH_0221 (A0A086ZJP9)
  L-leucine + 2-oxoglutarate = 4-methyl-2-oxopentanoate + L-glutamate [RHEA:18321]
  L-valine + 2-oxoglutarate = 3-methyl-2-oxobutanoate + L-glutamate [RHEA:24813]
  L-isoleucine + 2-oxoglutarate = (S)-3-methyl-2-oxopentanoate + L-glutamate [RHEA:24801]
